IQCB1: predicted functional interactions
Reactome functional interaction network. Organism: Homo sapiens.

IQCB1 has a predicted functional interaction (classifier score) with BBS10 (0.89), BBS7 (0.89), FLNA (0.91), TTC8 (0.90).